Pathway: Basal transcription factors - Methanonatronarchaeum sp. AMET-Sl
KEGG pathway meae03022
Organism: Methanonatronarchaeum sp. AMET-Sl (Prokaryotes > Archaea > Methanobacteriota > Methanonatronarchaeum)
Derived from the reference map by orthology, which does not show that the pathway is active here.
Class: Genetic Information Processing > Transcription

[Genes]
QEN48_07810: transcription initiation factor IIB [K03124]
QEN48_00005: transcription initiation factor IIB [K03124]
QEN48_00550: TFIIB-type zinc ribbon-containing protein [K03124]
QEN48_01470: transcription initiation factor IIB [K03124]
QEN48_00790: TATA-box-binding protein [K03120]
tfe (QEN48_03825): transcription factor E [K03136]
QEN48_07830: ATP-dependent DNA helicase [K10844; EC 5.6.2.3]
